Organism: Pseudoleptotrichia goodfellowii F0264. Proteins placed by automatic annotation (unreviewed entries).

Sub-pathway: D-glycero-alpha-D-manno-heptose 7-phosphate and D-glycero-beta-D-manno-heptose 7-phosphate from sedoheptulose 7-phosphate
Step 1 of 1: D-sedoheptulose-7-phosphate isomerase (EC 5.3.1.28). Genes: gmhA (HMPREF0554_1831, D0GLQ0)
  2 D-sedoheptulose 7-phosphate = D-glycero-alpha-D-manno-heptose 7-phosphate + D-glycero-beta-D-manno-heptose 7-phosphate [RHEA:27489]

Pathway: D-glycero-D-manno-heptose 7-phosphate biosynthesis (carbohydrate biosynthesis) in Pseudoleptotrichia goodfellowii F0264.
